FMN biosynthesis in Salmo trutta

Class: Cofactor biosynthesis. Proteins placed by automatic annotation (unreviewed entries).

Sub-pathway: FMN from riboflavin (ATP route)
Step 1 of 1: riboflavin kinase (EC 2.7.1.26). Genes: RFK (A0A673ZQ59)
  riboflavin + ATP = FMN + ADP + H(+) [RHEA:14357]

Not placed at a step:
Other members. Genes: RFK (A0A673ZPY4)
